Path2Models BMID000000141058: Synthesis and degradation of ketone bodies
Organism: Burkholderia glumae (strain BGR1)
5 reactions and 12 genes.
The model assigns no subsystems; reactions are grouped by the KEGG pathway of their KEGG reaction, so a group may be only a fragment of its pathway. Arrows are two-way because the pipeline did not curate directions.

1. (R)-3-Hydroxybutanoate:NAD+ oxidoreductase (MNXR943_i), EC 1.1.1.30
   (R)-3-hydroxybutanoate + NAD(+) <=> H(+) + NADH(2-) + acetoacetate  (intracellular)
   Genes: bglu_2g00220 or MetaCyc_GJI5_3516_MONOMER or MetaCyc_GJI5_5268_MONOMER

2. (S)-3-hydroxy-3-methylglutaryl-CoA acetoacetate-lyase (acetyl-CoA-forming) (MNXR2984_i), EC 4.1.3.4
   acetoacetate + acetyl-CoA(4-) <=> (3S)-3-hydroxy-3-methylglutaryl-CoA(5-)  (intracellular)
   Genes: bglu_1g32590 or MetaCyc_GJI5_3310_MONOMER

3. Acetoacetate carboxy-lyase (acetone-forming) (MNXR472_i), EC 4.1.1.4
   H(+) + acetoacetate <=> CO(2) + acetone  (intracellular)
   Genes: bglu_2g00230

4. succinyl-CoA:acetoacetate CoA-transferase (MNXR3946_i), EC 2.8.3.5
   acetoacetate + succinyl-CoA(5-) <=> acetoacetyl-CoA(4-) + succinate(2-)  (intracellular)
   Genes: bglu_1g21560 or bglu_1g21570

5. Acetyl-CoA:acetyl-CoA C-acetyltransferase (MNXR341_i), EC 2.3.1.16, 2.3.1.9
   CoA + acetoacetyl-CoA(4-) <=> 2 acetyl-CoA(4-)  (intracellular)
   Genes: bglu_1g13730 or bglu_1g14720 or bglu_1g15930 or bglu_1g32390

Genes: bglu_1g13730, bglu_1g14720, bglu_1g15930, bglu_1g32390, bglu_1g32590, MetaCyc_GJI5_3310_MONOMER, bglu_2g00230, bglu_2g00220, MetaCyc_GJI5_3516_MONOMER, MetaCyc_GJI5_5268_MONOMER, bglu_1g21560, bglu_1g21570